L-serine biosynthesis in Apibacter mensalis

Class: Amino-acid biosynthesis. Proteins placed by automatic annotation (unreviewed entries).

Sub-pathway: L-serine from 3-phospho-D-glycerate
Step 2 of 3: phosphoserine transaminase (EC 2.6.1.52). Genes: serC (Ga0061079_10219, A0A0X3AMB1)
  O-phospho-L-serine + 2-oxoglutarate = 3-phosphooxypyruvate + L-glutamate [RHEA:14329]
  4-(phosphooxy)-L-threonine + 2-oxoglutarate = (R)-3-hydroxy-2-oxo-4-phosphooxybutanoate + L-glutamate [RHEA:16573]
Step 3 of 3: phosphoserine phosphatase (EC 3.1.3.3). Genes: Ga0061079_11039 (A0A0X3ARR8)
  O-phospho-L-serine + H2O = L-serine + phosphate [RHEA:21208]
  O-phospho-D-serine + H2O = D-serine + phosphate [RHEA:24873]
